L-serine biosynthesis in Calyptomena viridis

Class: Amino-acid biosynthesis. Proteins placed by automatic annotation (unreviewed entries).

Sub-pathway: L-serine from 3-phospho-D-glycerate
Step 1 of 3: phosphoglycerate dehydrogenase (EC 1.1.1.95). Genes: Phgdh (CALVIR_R02966, A0A851CVG5)
  (2R)-3-phosphoglycerate + NAD(+) = 3-phosphooxypyruvate + NADH + H(+) [RHEA:12641]
Step 3 of 3: phosphoserine phosphatase (EC 3.1.3.3). Genes: Psph (CALVIR_R11509, A0A851C6Q6)
  O-phospho-L-serine + H2O = L-serine + phosphate [RHEA:21208]
  O-phospho-D-serine + H2O = D-serine + phosphate [RHEA:24873]
